Cyanoamino acid metabolism - Capnocytophaga stomatis
KEGG pathway csto00460
Organism: Capnocytophaga stomatis (Prokaryotes > Bacteria > Bacteroidota > Capnocytophaga)
Genes are placed on KEGG's reference pathway by orthology. The organism may not use every step.
Class: Metabolism > Metabolism of other amino acids

[Reactions]
  L-Aspartate => L-Asparagine. ATP + L-Aspartate + Ammonia <=> AMP + Diphosphate + L-Asparagine (R00483, EC 6.3.1.1). Catalysed by aspartate--ammonia ligase: CGC58_08415.
  L-Asparagine => L-Aspartate. L-Asparagine + H2O <=> L-Aspartate + Ammonia (R00485, EC 3.5.1.1). Catalysed by L-asparaginase: CGC58_02850, CGC58_00810.
  Dhurrin => (S)-4-Hydroxymandelonitrile. Dhurrin + H2O <=> (S)-4-Hydroxymandelonitrile + beta-D-Glucose (R10035, EC 3.2.1.21). Catalysed by beta-glucosidase: CGC58_05760.
  Glycine <=> L-Serine. 5,10-Methylenetetrahydrofolate + Glycine + H2O <=> Tetrahydrofolate + L-Serine (R00945, EC 2.1.2.1). Catalysed by glycine hydroxymethyltransferase: glyA (CGC58_01490).
  Prunasin => Mandelonitrile. Prunasin + H2O <=> Mandelonitrile + D-Glucose (R02558, EC 3.2.1.21). Catalysed by beta-glucosidase: CGC58_05760.
  Amygdalin => Prunasin. Prunasin + D-Glucose <=> Amygdalin + H2O (R02985, EC 3.2.1.21). Catalysed by beta-glucosidase: CGC58_05760.
  Lotaustralin => (2R)-2-Hydroxy-2-methylbutanenitrile. Lotaustralin + H2O <=> (2R)-2-Hydroxy-2-methylbutanenitrile + beta-D-Glucose (R10039, EC 3.2.1.21). Catalysed by beta-glucosidase: CGC58_05760.
  Linamarin => Acetone cyanohydrin. Linamarin + H2O <=> Acetone cyanohydrin + beta-D-Glucose (R10040, EC 3.2.1.21). Catalysed by beta-glucosidase: CGC58_05760.
